2-deoxy-D-ribose 1-phosphate degradation in Parasporobacterium paucivorans DSM 15970

Class: Carbohydrate degradation. Proteins placed by automatic annotation (unreviewed entries).

Sub-pathway: D-glyceraldehyde 3-phosphate and acetaldehyde from 2-deoxy-alpha-D-ribose 1-phosphate
Step 2 of 2: deoxyribose-phosphate aldolase (EC 4.1.2.4). Genes: deoC (SAMN02745691_02338, A0A1M6L655)
  2-deoxy-D-ribose 5-phosphate = D-glyceraldehyde 3-phosphate + acetaldehyde [RHEA:12821]
